MapMan bin: Vesicle trafficking > post-Golgi trafficking > clathrin coated vesicle (CCV) machinery > AP-4 vacuole cargo adaptor complex
Species: Acer truncatum
Database: MapMan bin assignment (PLAZA 5.0)
Identifier: 22.3.1.5
Parent bin: Vesicle trafficking > post-Golgi trafficking > clathrin coated vesicle (CCV) machinery
Child terms with annotated genes: Vesicle trafficking > post-Golgi trafficking > clathrin coated vesicle (CCV) machinery > AP-4 vacuole cargo adaptor complex > large subunit epsilon (AP4E) (1); Vesicle trafficking > post-Golgi trafficking > clathrin coated vesicle (CCV) machinery > AP-4 vacuole cargo adaptor complex > large subunit beta (AP4B) (1); Vesicle trafficking > post-Golgi trafficking > clathrin coated vesicle (CCV) machinery > AP-4 vacuole cargo adaptor complex > medium subunit mu (AP4M) (2); Vesicle trafficking > post-Golgi trafficking > clathrin coated vesicle (CCV) machinery > AP-4 vacuole cargo adaptor complex > small subunit sigma (AP4S) (1)

Vesicle trafficking > post-Golgi trafficking > clathrin coated vesicle (CCV) machinery > AP-4 vacuole cargo adaptor complex > large subunit epsilon (AP4E) (1):
- Atru.chr8.2611

Vesicle trafficking > post-Golgi trafficking > clathrin coated vesicle (CCV) machinery > AP-4 vacuole cargo adaptor complex > large subunit beta (AP4B) (1):
Atru.chr7.2164

Vesicle trafficking > post-Golgi trafficking > clathrin coated vesicle (CCV) machinery > AP-4 vacuole cargo adaptor complex > medium subunit mu (AP4M) (2):
- Atru.chr13.1027
- Atru.chr6.122

Vesicle trafficking > post-Golgi trafficking > clathrin coated vesicle (CCV) machinery > AP-4 vacuole cargo adaptor complex > small subunit sigma (AP4S) (1):
Atru.chr7.1508
